Hydrogen sulfide biosynthesis in Aeromicrobium marinum DSM 15272

Class: Sulfur metabolism. Proteins placed by automatic annotation (unreviewed entries).

Sub-pathway: sulfite from sulfate
Step 1 of 3: sulfate adenylyltransferase (EC 2.7.7.4); adenylyl-sulfate kinase (EC 2.7.1.25). Genes: cysC (HMPREF0063_12507, E2SEP8)
  sulfate + ATP + H(+) = adenosine 5'-phosphosulfate + diphosphate [RHEA:18133]
  adenosine 5'-phosphosulfate + ATP = 3'-phosphoadenylyl sulfate + ADP + H(+) [RHEA:24152]
